Porphyrin metabolism - Brachybacterium vulturis
KEGG pathway brz00860
Organism: Brachybacterium vulturis (Prokaryotes > Bacteria > Actinomycetota > Brachybacterium)
The steps and any description are KEGG's general ones. This genome's genes are matched to them by orthology.
Only part of this genome's gene assignments is listed here.
Class: Metabolism > Metabolism of cofactors and vitamins

Porphyrins are a group of chemical compounds with the backbone ring structure consisting of four linked pyrrole units. Metal complexes of porphyrins, as well as those of corrinoids with the one-carbon shorter ring structure, play important biological roles. They include iron-containing heme, magnesium-containing chlorophyll, nickel-containing coenzyme F430 and cobalt-containing cobamide (such as vitamin B12 coenzyme) as shown in this map.

Heme biosynthesis, plants and bacteria, glutamate => heme (module M00121, partly present):
1) L-Glutamate => L-Glutamyl-tRNA(Glu). tRNA(Glu) + L-Glutamate + ATP <=> L-Glutamyl-tRNA(Glu) + Diphosphate + AMP (R05578, EC 6.1.1.17). Catalysed by glutamyl-tRNA synthetase: CFK38_01635, CFK38_09585.
2) L-Glutamyl-tRNA(Glu) => (S)-4-Amino-5-oxopentanoate. L-Glutamyl-tRNA(Glu) + NADPH + H+ <=> (S)-4-Amino-5-oxopentanoate + tRNA(Glu) + NADP+ (R04109, EC 1.2.1.70). Catalysed by glutamyl-tRNA reductase: CFK38_05290.
3) (S)-4-Amino-5-oxopentanoate => 5-Aminolevulinate. 5-Aminolevulinate <=> (S)-4-Amino-5-oxopentanoate (R02272, EC 5.4.3.8). Catalysed by glutamate-1-semialdehyde 2,1-aminomutase: hemL (CFK38_05250).
4) 5-Aminolevulinate => Porphobilinogen. 2 5-Aminolevulinate <=> Porphobilinogen + 2 H2O (R00036, EC 4.2.1.24). Catalysed by porphobilinogen synthase: CFK38_05255.
5) Porphobilinogen => Hydroxymethylbilane. 4 Porphobilinogen + H2O <=> Hydroxymethylbilane + 4 Ammonia (R00084, EC 2.5.1.61). Catalysed by hydroxymethylbilane synthase: CFK38_05265.
6) Hydroxymethylbilane => Uroporphyrinogen III. Reaction R03165.
7) Uroporphyrinogen III => Coproporphyrinogen III. Uroporphyrinogen III <=> Coproporphyrinogen III + 4 CO2 (R03197, EC 4.1.1.37). Catalysed by uroporphyrinogen decarboxylase: CFK38_05285.
8) Coproporphyrinogen III => Protoporphyrinogen IX. Reaction R03220 or R06895.
9) Protoporphyrinogen IX => Protoporphyrin. Protoporphyrinogen IX + 3 Oxygen <=> Protoporphyrin + 3 Hydrogen peroxide (R03222, EC 1.3.3.4). Catalysed by protoporphyrinogen/coproporphyrinogen III oxidase: CFK38_05280.
10) Protoporphyrin => Heme. Protoporphyrin + Fe2+ <=> Heme + 2 H+ (R00310, EC 4.98.1.1). Catalysed by protoporphyrin/coproporphyrin ferrochelatase: CFK38_05270.

Heme biosynthesis, bacteria, glutamyl-tRNA => coproporphyrin III => heme (module M00926, partly present):
1) L-Glutamyl-tRNA(Glu) => (S)-4-Amino-5-oxopentanoate. Reaction R04109 (CFK38_05290), as in step 2 of module M00121.
2) (S)-4-Amino-5-oxopentanoate => 5-Aminolevulinate. Reaction R02272 (hemL), as in step 3 of module M00121.
3) 5-Aminolevulinate => Porphobilinogen. Reaction R00036 (CFK38_05255), as in step 4 of module M00121.
4) Porphobilinogen => Hydroxymethylbilane. Reaction R00084 (CFK38_05265), as in step 5 of module M00121.
5) Hydroxymethylbilane => Uroporphyrinogen III. Reaction R03165.
6) Uroporphyrinogen III => Coproporphyrinogen III. Reaction R03197 (CFK38_05285), as in step 7 of module M00121.
7) Coproporphyrinogen III => Coproporphyrin III. Coproporphyrinogen III + 3 Oxygen <=> Coproporphyrin III + 3 Hydrogen peroxide (R04178, EC 1.3.3.15). Catalysed by protoporphyrinogen/coproporphyrinogen III oxidase: CFK38_05280.
8) Coproporphyrin III => Fe-coproporphyrin III. Fe-coproporphyrin III + 2 H+ <=> Coproporphyrin III + Fe2+ (R11329, EC 4.99.1.9). Catalysed by protoporphyrin/coproporphyrin ferrochelatase: CFK38_05270.
9) Fe-coproporphyrin III => Heme. Reaction R11522.

Further reactions:
  Uroporphyrinogen I => Coproporphyrinogen I. Uroporphyrinogen I <=> Coproporphyrinogen I + 4 CO2 (R04972, EC 4.1.1.37). Catalysed by uroporphyrinogen decarboxylase: CFK38_05285.
  Bilirubin beta-diglucuronide => D-Urobilinogen. Bilirubin beta-diglucuronide + 2 H2O + 3 Reduced acceptor <=> D-Urobilinogen + 2 D-Glucuronate + 3 Acceptor (R04979, EC 3.2.1.31). Catalysed by beta-glucuronidase: CFK38_16910.
  Heme => Heme O. Heme + H2O + trans,trans-Farnesyl diphosphate <=> Heme O + Diphosphate (R07411, EC 2.5.1.141). Catalysed by heme o synthase: CFK38_11885.
  Heme O => Heme A. Heme O + H2O + 2 Acceptor <=> Heme A + 2 Reduced acceptor (R07412, EC 1.17.99.9). Catalysed by heme a synthase: CFK38_12265.
